L-alanine degradation via dehydrogenase pathway in Corynebacterium spheniscorum

Class: Amino-acid degradation. Proteins placed by automatic annotation (unreviewed entries).

Sub-pathway: NH(3) and pyruvate from L-alanine
Step 1 of 1: alanine dehydrogenase (EC 1.4.1.1). Genes: SAMN05660282_00413 (A0A1I2QK09)
  L-alanine + NAD(+) + H2O = pyruvate + NH4(+) + NADH + H(+) [RHEA:18405]
